Lipid IV(A) biosynthesis in Maritalea mobilis

Class: Glycolipid biosynthesis. Proteins placed by automatic annotation (unreviewed entries).

Sub-pathway: lipid IV(A) from (3R)-3-hydroxytetradecanoyl-[acyl-carrier-protein] and UDP-N-acetyl-alpha-D-glucosamine
Step 1 of 6: acyl-[acyl-carrier-protein]--UDP-N-acetylglucosamine O-acyltransferase (EC 2.3.1.129). Genes: lpxA (ATL17_0353, A0A4R6VUU0)
  a (3R)-hydroxyacyl-[ACP] + UDP-N-acetyl-alpha-D-glucosamine = a UDP-3-O-[(3R)-3-hydroxyacyl]-N-acetyl-alpha-D-glucosamine + holo-[ACP] [RHEA:67812]
Step 2 of 6: UDP-3-O-acyl-N-acetylglucosamine deacetylase (EC 3.5.1.108). Genes: lpxC (ATL17_0797, A0A4R6VRY7)
  a UDP-3-O-[(3R)-3-hydroxyacyl]-N-acetyl-alpha-D-glucosamine + H2O = a UDP-3-O-[(3R)-3-hydroxyacyl]-alpha-D-glucosamine + acetate [RHEA:67816]
